Organism: Roseburia hominis A2-183. Proteins placed by automatic annotation (unreviewed entries).

Sub-pathway: AMP from ADP
Step 1 of 1: adenylate kinase (EC 2.7.4.3). Genes: adk (RHOM_14505, G2T5L1)
  AMP + ATP = 2 ADP [RHEA:12973]

Pathway: AMP biosynthesis via salvage pathway (purine metabolism) in Roseburia hominis A2-183.
